A6JXF6
Organism: Rattus norvegicus (translated from human by orthology)
Identifier: A6JXF6

Regulation collected from pathway and interaction resources:
- Pbk activates A6JXF6 [PhosphoSite, REACH, RLIMS-P, SIGNOR, Sparser; PMID 28412249, 29904102, 33547416]
- Akt1 (RAC-alpha serine/threonine-protein kinase) activates A6JXF6 [InnateDB, Kinexus, PhosphoSite, REACH, RLIMS-P, SIGNOR, iPTMnet; PMID 17712528, 28412249]
- Binding partners, no direction known: Osgep [HINT, IntAct, Lit-BM-17; PMID 32707033, 33961781, 23414517, 22912744, 23455922, 26186194]